Mismatch repair - Maylandia zebra (zebra mbuna)
KEGG pathway mze03430
Organism: Maylandia zebra (zebra mbuna) (Eukaryotes > Animals > Fishes > other Teleostei)
Genes are placed on KEGG's reference pathway by orthology. The organism may not use every step.
Class: Genetic Information Processing > Replication and repair

Genes
* pold1 (101484970): DNA polymerase delta catalytic subunit [K02327; EC 2.7.7.7]
* pold2 (101465712): DNA polymerase delta subunit 2 [K02328]
* ssbp1 (101481042): single-stranded DNA-binding protein, mitochondrial [K03111]
* pold3 (101470862): DNA polymerase delta subunit 3 [K03504]
* pold4 (101483406): DNA polymerase delta subunit 4 [K03505]
* pcna (101482883): proliferating cell nuclear antigen [K04802]
* rpa1 (101468816): replication protein A 70 kDa DNA-binding subunit isoform X1 [K07466]
* 101481258: replication protein A 70 kDa DNA-binding subunit [K07466]
* mlh1 (101485199): DNA mismatch repair protein Mlh1 isoform X1 [K08734]
* msh2 (101484075): DNA mismatch repair protein Msh2 [K08735]
* msh3 (101481912): DNA mismatch repair protein Msh3 isoform X1 [K08736]
* msh6 (101470032): DNA mismatch repair protein Msh6 isoform X1 [K08737]
* mlh3 (101467524): DNA mismatch repair protein Mlh3 isoform X1 [K08739]
* rpa2 (101474004): replication protein A 32 kDa subunit isoform X1 [K10739]
* rpa3 (101480808): replication protein A 14 kDa subunit [K10740]
* exo1 (101479533): exonuclease 1 [K10746; EC 3.1.-.-]
* lig1 (101479550): DNA ligase 1 [K10747; EC 6.5.1.1, 6.5.1.6, 6.5.1.7]
* rfc1 (101476928): replication factor C subunit 1 [K10754]
* rfc4 (101480490): replication factor C subunit 4 [K10755]
* rfc2 (101487225): replication factor C subunit 2 [K10755]
* rfc3 (101475542): replication factor C subunit 3 [K10756]
* rfc5 (101484098): replication factor C subunit 5 [K10756]
* pms2 (101483314): mismatch repair endonuclease PMS2 [K10858]
